Complex: Predicted complex CSRP1-PINK1-PLIN2-RAB38 and others
Organism: Homo sapiens
Complex Portal accession: CPX-22648

Components:
RAB3D (Ras-related protein Rab-3D, UniProt O95716)
CSRP1 (Cysteine and glycine-rich protein 1, UniProt P21291)
RAB38 (Ras-related protein Rab-38, UniProt P57729)
PLIN2 (Perilipin-2, UniProt Q99541)
PINK1 (Serine/threonine-protein kinase PINK1, mitochondrial, UniProt Q9BXM7)
SLC6A14 (Sodium- and chloride-dependent neutral and basic amino acid transporter B(0+), UniProt Q9UN76)

hu.MAP: huMAP3_07182.1
Evidence: machine learning method evidence used in automatic assertion (ECO:0008004)